A KEGG organism pathway
Organism: Frieseomelitta varia (Eukaryotes > Animals > Insects > Hymenoptera)
Genes are placed on KEGG's reference pathway by orthology. The organism may not use every step.

Reaction sequence 1
(1) GTP => Formamidopyrimidine nucleoside triphosphate. GTP + H2O <=> Formamidopyrimidine nucleoside triphosphate (R00428, EC 3.5.4.16). Catalysed by GTP cyclohydrolase IA: Pu (122527798).
(2) Formamidopyrimidine nucleoside triphosphate => 2,5-Diaminopyrimidine nucleoside triphosphate. Formamidopyrimidine nucleoside triphosphate + H2O <=> 2,5-Diaminopyrimidine nucleoside triphosphate + Formate (R05046, EC 3.5.4.16). Catalysed by GTP cyclohydrolase IA: Pu.
(3) 2,5-Diaminopyrimidine nucleoside triphosphate <=> 2,5-Diamino-6-(5'-triphosphoryl-3',4'-trihydroxy-2'-oxopentyl)-amino-4-oxopyrimidine (R05048, EC 3.5.4.16). Catalysed by GTP cyclohydrolase IA: Pu.
(4) 2,5-Diamino-6-(5'-triphosphoryl-3',4'-trihydroxy-2'-oxopentyl)-amino-4-oxopyrimidine => 7,8-Dihydroneopterin 3'-triphosphate. 7,8-Dihydroneopterin 3'-triphosphate + H2O <=> 2,5-Diamino-6-(5'-triphosphoryl-3',4'-trihydroxy-2'-oxopentyl)-amino-4-oxopyrimidine (R04639, EC 3.5.4.16). Catalysed by GTP cyclohydrolase IA: Pu.
(5) 7,8-Dihydroneopterin 3'-triphosphate => 6-Pyruvoyltetrahydropterin. 7,8-Dihydroneopterin 3'-triphosphate <=> 6-Pyruvoyltetrahydropterin + Triphosphate (R04286, EC 4.2.3.12). Catalysed by 6-pyruvoyltetrahydropterin/6-carboxytetrahydropterin synthase: purple (122538360).
(6) 6-Pyruvoyltetrahydropterin => Tetrahydrobiopterin. Tetrahydrobiopterin + 2 NADP+ <=> 6-Pyruvoyltetrahydropterin + 2 NADPH + 2 H+ (R08208, EC 1.1.1.153). Catalysed by sepiapterin reductase: Sptr (122534697).

Reaction sequence 2
(1) GTP => (8S)-3',8-Cyclo-7,8-dihydroguanosine 5'-triphosphate. GTP + S-Adenosyl-L-methionine + Reduced acceptor <=> (8S)-3',8-Cyclo-7,8-dihydroguanosine 5'-triphosphate + 5'-Deoxyadenosine + L-Methionine + Acceptor (R09394, EC 4.1.99.22). Catalysed by GTP 3',8-cyclase / cyclic pyranopterin monophosphate synthase: Mocs1 (122526805).
(2) (8S)-3',8-Cyclo-7,8-dihydroguanosine 5'-triphosphate => Precursor Z. (8S)-3',8-Cyclo-7,8-dihydroguanosine 5'-triphosphate + H2O <=> Precursor Z + Diphosphate (R11372, EC 4.6.1.17). Catalysed by GTP 3',8-cyclase / cyclic pyranopterin monophosphate synthase: Mocs1.
(3) Precursor Z => Molybdopterin. Precursor Z + 2 Thiocarboxy-[sulfur-carrier protein] <=> Molybdopterin + 2 Sulfur-carrier protein (R09395, EC 2.8.1.12). Catalysed by molybdopterin synthase catalytic subunit: Mocs2B (122537268).
(4) Molybdopterin => Adenylated molybdopterin. ATP + Molybdopterin <=> Diphosphate + Adenylated molybdopterin (R09726, EC 2.7.7.75). Catalysed by gephyrin: cin (122538053).
(5) Adenylated molybdopterin => Molybdoenzyme molybdenum cofactor. Adenylated molybdopterin + Molybdate <=> Molybdoenzyme molybdenum cofactor + AMP + H2O (R09735, EC 2.10.1.1). Catalysed by gephyrin: cin.

Reaction sequence 3 (genes listed for only part of it)
(1) GTP => Formamidopyrimidine nucleoside triphosphate. Reaction R00428 (Pu), as in step 1 of reaction sequence 1.
(2) Formamidopyrimidine nucleoside triphosphate => 2,5-Diaminopyrimidine nucleoside triphosphate. Reaction R05046 (Pu), as in step 2 of reaction sequence 1.
(3) 2,5-Diaminopyrimidine nucleoside triphosphate => 2,5-Diamino-6-(5'-triphosphoryl-3',4'-trihydroxy-2'-oxopentyl)-amino-4-oxopyrimidine. Reaction R05048 (Pu), as in step 3 of reaction sequence 1.
(4) 2,5-Diamino-6-(5'-triphosphoryl-3',4'-trihydroxy-2'-oxopentyl)-amino-4-oxopyrimidine => 7,8-Dihydroneopterin 3'-triphosphate. Reaction R04639 (Pu), as in step 4 of reaction sequence 1.
(5) 7,8-Dihydroneopterin 3'-triphosphate => Dihydroneopterin phosphate. Reaction R04638. No gene is listed for this step.
(6) Dihydroneopterin phosphate => 7,8-Dihydroneopterin. Reaction R04621. No gene is listed for this step.
- Alternative to steps 5-6: 7,8-Dihydroneopterin 3'-triphosphate => 7,8-Dihydroneopterin. 7,8-Dihydroneopterin 3'-triphosphate + 3 H2O <=> 7,8-Dihydroneopterin + 3 Orthophosphate (R04620, EC 3.1.3.1). Catalysed by alkaline phosphatase: 122528715, 122532652, 122527746.
(7) 7,8-Dihydroneopterin => 6-(Hydroxymethyl)-7,8-dihydropterin. Reaction R03504. No gene is listed for this step.
(8) 6-(Hydroxymethyl)-7,8-dihydropterin => 6-Hydroxymethyl-7,8-dihydropterin diphosphate. Reaction R03503. No gene is listed for this step.
(9) From the product of step 7: 6-(Hydroxymethyl)-7,8-dihydropterin => Dihydropteroate. Reaction R03066. No gene is listed for this step.
(10) From the product of step 8: 6-Hydroxymethyl-7,8-dihydropterin diphosphate => Dihydropteroate. Reaction R03067. No gene is listed for this step.
(11) Dihydropteroate => Dihydrofolate. ATP + Dihydropteroate + L-Glutamate <=> ADP + Orthophosphate + Dihydrofolate (R02237, EC 6.3.2.17). Catalysed by folylpolyglutamate synthase: Fpgs1 (122535615).
(12) Dihydrofolate <=> Tetrahydrofolate. Tetrahydrofolate + NAD+ <=> Dihydrofolate + NADH + H+ (R00936, EC 1.5.1.3). Catalysed by dihydrofolate reductase: Dhfr (122531489). Alternatively: Tetrahydrofolate + NADP+ <=> Dihydrofolate + NADPH + H+ (R00939, EC 1.5.1.3). Catalysed by dihydrofolate reductase: Dhfr.

Further reactions
- 7,8-Dihydroneopterin 3'-triphosphate => 6-Carboxy-5,6,7,8-tetrahydropterin. 7,8-Dihydroneopterin 3'-triphosphate + H2O <=> 6-Carboxy-5,6,7,8-tetrahydropterin + Acetaldehyde + Triphosphate (R09959, EC 4.1.2.50). Catalysed by 6-pyruvoyltetrahydropterin/6-carboxytetrahydropterin synthase: purple.
- Dihydrofolate <=> Folate. Dihydrofolate + NAD+ <=> Folate + NADH + H+ (R02235, EC 1.5.1.3). Catalysed by dihydrofolate reductase: Dhfr.
- Folate => Tetrahydrofolate. Tetrahydrofolate + 2 NAD+ <=> Folate + 2 NADH + 2 H+ (R00937, EC 1.5.1.3). Catalysed by dihydrofolate reductase: Dhfr.
- Tetrahydrofolate <=> THF-L-glutamate. ATP + Tetrahydrofolate + L-Glutamate <=> ADP + Orthophosphate + THF-L-glutamate (R00942, EC 6.3.2.17). Catalysed by folylpolyglutamate synthase: Fpgs1.
- Folate => Tetrahydrofolate. Tetrahydrofolate + 2 NADP+ <=> Folate + 2 NADPH + 2 H+ (R00940, EC 1.5.1.3). Catalysed by dihydrofolate reductase: Dhfr.
- Dihydrofolate <=> Folate. Dihydrofolate + NADP+ <=> Folate + NADPH + H+ (R02236, EC 1.5.1.3). Catalysed by dihydrofolate reductase: Dhfr.
- 6-Pyruvoyltetrahydropterin => Pyrimidodiazepine. Pyrimidodiazepine + Glutathione disulfide + H2O <=> 6-Pyruvoyltetrahydropterin + 2 Glutathione (R03984, EC 1.5.4.1). Catalysed by pyrimidodiazepine synthase: 122537370, 122532883.
- 6-Pyruvoyltetrahydropterin => 6-Lactoyl-5,6,7,8-tetrahydropterin. 6-Lactoyl-5,6,7,8-tetrahydropterin + NADP+ <=> 6-Pyruvoyltetrahydropterin + NADPH + H+ (R04285, EC 1.1.1.184, 1.1.1.21). Catalysed by aldehyde reductase: 122533077, 122533079, 122533080; carbonyl reductase 1: 122529859.
- 6-Lactoyl-5,6,7,8-tetrahydropterin => Tetrahydrobiopterin. Tetrahydrobiopterin + NADP+ <=> 6-Lactoyl-5,6,7,8-tetrahydropterin + NADPH + H+ (R01813, EC 1.1.1.153). Catalysed by sepiapterin reductase: Sptr.
- Tetrahydrobiopterin => 4a-Hydroxytetrahydrobiopterin. L-Phenylalanine + Tetrahydrobiopterin + Oxygen <=> L-Tyrosine + 4a-Hydroxytetrahydrobiopterin (R07211, EC 1.14.16.1). Catalysed by phenylalanine-4-hydroxylase: Hn (122533148).
- 4a-Hydroxytetrahydrobiopterin => Dihydrobiopterin. 4a-Hydroxytetrahydrobiopterin <=> Dihydrobiopterin + H2O (R04734, EC 4.2.1.96). Catalysed by 4a-hydroxytetrahydrobiopterin dehydratase: Pcd (122528795).
- Dihydrobiopterin <=> Tetrahydrobiopterin. Dihydrobiopterin + NADH + H+ <=> Tetrahydrobiopterin + NAD+ (R01793, EC 1.5.1.34). Catalysed by dihydropteridine reductase: Dhpr (122533103).
- Tetrahydrobiopterin => 4a-Hydroxytetrahydrobiopterin. L-Tyrosine + Tetrahydrobiopterin + Oxygen <=> 3,4-Dihydroxy-L-phenylalanine + 4a-Hydroxytetrahydrobiopterin (R07212, EC 1.14.16.2). Catalysed by tyrosine 3-monooxygenase: ple (122536943).
- Tetrahydrobiopterin => 4a-Hydroxytetrahydrobiopterin. L-Tryptophan + Tetrahydrobiopterin + Oxygen <=> 5-Hydroxy-L-tryptophan + 4a-Hydroxytetrahydrobiopterin (R07213, EC 1.14.16.4). Catalysed by tryptophan 5-monooxygenase: Trhn (122532724).
- Dihydrobiopterin <=> Tetrahydrobiopterin. Dihydrobiopterin + NADPH + H+ <=> Tetrahydrobiopterin + NADP+ (R01794, EC 1.5.1.34). Catalysed by dihydropteridine reductase: Dhpr.
- 7,8-Dihydrobiopterin => Tetrahydrobiopterin. Tetrahydrobiopterin + NADP+ <=> 7,8-Dihydrobiopterin + NADPH + H+ (R11765, EC 1.5.1.3). Catalysed by dihydrofolate reductase: Dhfr.
- Sepiapterin => 7,8-Dihydrobiopterin. 7,8-Dihydrobiopterin + NADP+ <=> Sepiapterin + NADPH + H+ (R02975, EC 1.1.1.153, 1.1.1.184). Catalysed by sepiapterin reductase: Sptr; carbonyl reductase 1: 122529859.
- 6-Pyruvoyltetrahydropterin => 6-(1'-Hydroxy-2'-oxopropyl)-tetrahydropterin. 6-(1'-Hydroxy-2'-oxopropyl)-tetrahydropterin + NADP+ <=> 6-Pyruvoyltetrahydropterin + NADPH + H+ (R11763, EC 1.1.1.153). Catalysed by sepiapterin reductase: Sptr.
- 6-(1'-Hydroxy-2'-oxopropyl)-tetrahydropterin => Tetrahydrobiopterin. Tetrahydrobiopterin + NADP+ <=> 6-(1'-Hydroxy-2'-oxopropyl)-tetrahydropterin + NADPH + H+ (R11764, EC 1.1.1.21). Catalysed by aldehyde reductase: 122533077, 122533079, 122533080.
- Molybdoenzyme molybdenum cofactor => Thio-molybdenum cofactor. Molybdoenzyme molybdenum cofactor + L-Cysteine + Reduced acceptor + H+ <=> Thio-molybdenum cofactor + L-Alanine + H2O + Acceptor (R11583, EC 2.8.1.9). Catalysed by molybdenum cofactor sulfurtransferase: mal (122535983).
- THF-polyglutamate <=> THF-polyglutamate. ATP + THF-polyglutamate(n) + L-Glutamate <=> ADP + Orthophosphate + THF-polyglutamate(n+1) (R04241, EC 6.3.2.17). Catalysed by folylpolyglutamate synthase: Fpgs1.

Name of this pathway: Folate biosynthesis - Frieseomelitta varia
KEGG pathway fvi00790
Class: Metabolism > Metabolism of cofactors and vitamins

Modules complete in this genome
- Tetrahydrobiopterin biosynthesis, GTP => BH4 (M00842)
- Molybdenum cofactor biosynthesis, GTP => molybdenum cofactor (M00880)
